L-arginine degradation VI (arginase 2 pathway)

Organism: Brachypodium distachyon
Source: BrachypodiumCyc table of 20230103 (computationally predicted pathway/genome database)

Steps:
1. H2O + L-arginine => urea + L-ornithine (EC 3.5.3.1; ARGINASE-RXN)
   enzyme: arginase, encoded by Bradi5g02160
2. L-ornithine + 2-oxoglutarate => L-glutamate + L-glutamate 5-semialdehyde (EC 2.6.1.13; ORNITHINE-GLU-AMINOTRANSFERASE-RXN)
   enzyme: ornithine aminotransferase, encoded by Bradi1g13827
3. L-glutamate 5-semialdehyde <=> H+ + H2O + (S)-1-pyrroline-5-carboxylate (SPONTPRO-RXN; spontaneous)
4. (S)-1-pyrroline-5-carboxylate + NAD(P)H + 2 H+ => L-proline + NAD(P)+ (EC 1.5.1.2; PYRROLINECARBREDUCT-RXN)
   enzyme: pyrroline-5-carboxylate reductase, encoded by Bradi2g60730

Genes (3): Bradi5g02160, Bradi1g13827, Bradi2g60730

Identifier: ARG-PRO-PWY
Pathway class: L-arginine Degradation
Linked pathways: L-proline -> L-proline degradation I
Evidence in the reference record: computational

Summary (from the reference record of this pathway):
In AraCyc: The existence of this pathway in Arabidopsis is supported by literature evidence. Arabidopsis enzymes were found for each step of this pathway, suggesting its existence in this organism. However the pathway as it is presented remains to be confirmed. The computational assignment of enzymes and genes to the pathway remains to be validated. In the meantime, more information on curated enzymes from other species can be obtained by clicking on the pathway unification link to MetaCyc (see below).
